One subsystem of EMBL GEMs Geobacillus icigianus G1w1, a genome-scale metabolic model of Geobacillus icigianus G1w1: 4 reactions and 5 genes.
The model file names no subsystems; reactions are grouped by the subsystem or pathway that their identifiers have in BiGG, VMH, KEGG or MetaCyc, so a group may be only a fragment of its pathway.

reaction | equation | compartment | EC | gene rule | PMID
Methylglyoxal synthase | Dihydroxyacetone phosphate => Methylglyoxal + Phosphate | cytosol | 4.2.3.3 | WP_033019560.1 or WP_033020135.1 (can also be spontaneous) | -
Aldose reductase (methylglyoxal) | H+ + Methylglyoxal + NADPH => Acetol + NADP+ | cytosol | 1.1.1.- | WP_033020750.1 | -
Lactoylglutathione lyase | Reduced glutathione + Methylglyoxal => (R)-S-Lactoylglutathione | cytosol | 4.4.1.5 | WP_033020862.1 | -
Hydroxyacylglutathione hydrolase | H2O + (R)-S-Lactoylglutathione => Reduced glutathione + H+ + D-Lactate | cytosol | 3.1.2.6 | WP_033018984.1 | -

Genes: WP_033020750.1, WP_033018984.1, WP_033020862.1, WP_033019560.1, WP_033020135.1

Subsystem: Methylglyoxal Metabolism